RNA processing > organelle machinery > pre-mRNA splicing > plastidial RNA splicing > group-II intron splicing > CRS2-CAF splicing factor complexes
Chenopodium quinoa, MapMan bin assignment (PLAZA 5.0)

Identifier: 16.11.4.1.1.9
Parent bin: RNA processing > organelle machinery > pre-mRNA splicing > plastidial RNA splicing > group-II intron splicing
Child terms with annotated genes: RNA processing > organelle machinery > pre-mRNA splicing > plastidial RNA splicing > group-II intron splicing > CRS2-CAF splicing factor complexes > component CRS2 (3); RNA processing > organelle machinery > pre-mRNA splicing > plastidial RNA splicing > group-II intron splicing > CRS2-CAF splicing factor complexes > component CAF (4)

RNA processing > organelle machinery > pre-mRNA splicing > plastidial RNA splicing > group-II intron splicing > CRS2-CAF splicing factor complexes > component CRS2 (3):
LOC110709940, LOC110720383, LOC110728224

RNA processing > organelle machinery > pre-mRNA splicing > plastidial RNA splicing > group-II intron splicing > CRS2-CAF splicing factor complexes > component CAF (4):
- AUR62014072
- LOC110709012 (CRS2-associated factor 2, chloroplastic-like)
- LOC110715730 (CRS2-associated factor 1, chloroplastic-like)
- LOC110721842 (CRS2-associated factor 1, chloroplastic-like)
